One subsystem of EMBL GEMs Parageobacillus toebii NBRC 107807, a genome-scale metabolic model of Parageobacillus toebii NBRC 107807: 4 reactions and 8 genes.
The model file names no subsystems; reactions are grouped by the subsystem or pathway that their identifiers have in BiGG, VMH, KEGG or MetaCyc, so a group may be only a fragment of its pathway.

1. Methylglyoxal synthase, EC 4.2.3.3
   Dihydroxyacetone phosphate => Methylglyoxal + Phosphate  (cytosol)
   Genes: mgsA [WP_015864258_1] or WP_062755881.1 (can also be spontaneous)

2. Aldose reductase (methylglyoxal), EC 1.1.1.-
   H+ + Methylglyoxal + NADPH => Acetol + NADP+  (cytosol)
   Genes: JTI59_RS12060 [WP_062754212_1]

3. Lactoylglutathione lyase, EC 4.4.1.5
   Reduced glutathione + Methylglyoxal => (R)-S-Lactoylglutathione  (cytosol)
   Genes: gloA2 [WP_062677123_1] or WP_062753246.1 or JTI59_RS09095 [WP_062756201_1]

4. Hydroxyacylglutathione hydrolase, EC 3.1.2.6
   H2O + (R)-S-Lactoylglutathione => Reduced glutathione + H+ + D-Lactate  (cytosol)
   Genes: JTI59_RS07540 [WP_015864487_1] or JTI59_RS16705 [WP_062753999_1]

Subsystem: Methylglyoxal Metabolism